RNA processing > organelle machinery > pre-mRNA splicing > plastidial RNA splicing > group-II intron splicing > CRS2-CAF splicing factor complexes > component CAF
Saccharum spontaneum, MapMan bin assignment (PLAZA 5.0)

Identifier: 16.11.4.1.1.9.2
Parent bin: RNA processing > organelle machinery > pre-mRNA splicing > plastidial RNA splicing > group-II intron splicing > CRS2-CAF splicing factor complexes

Genes assigned to this bin (6):
Sspon.02G0019360-3C, Sspon.02G0019360-4D, Sspon.02G0019360-2B, Sspon.03G0015050-1A, Sspon.03G0015050-2B, Sspon.03G0015050-3C
